# Shigellosis - Cedecea neteri SSMD04
KEGG pathway cnt05131
Organism: Cedecea neteri SSMD04 (Prokaryotes > Bacteria > Enterobacteria > Cedecea)
Genes are placed on KEGG's reference pathway by orthology. The organism may not use every step.
Class: Human Diseases > Infectious disease: bacterial

[Genes]
  JT31_06795: flagellin [K02406]
  JT31_06800: flagellin [K02406]
  JT31_18980: type III secretion system needle protein SsaG [K03221]
  JT31_22540: type III secretion system needle complex protein PrgI [K03221]
  JT31_02705: hypothetical protein [K07345]
  JT31_02725: ferrous iron transporter B [K07345]
  JT31_22620: type III secretion system protein [K13285]
  JT31_22630: hypothetical protein [K13287]
  JT31_22535: type III secretion system protein [K22487]
